A KEGG organism pathway
Organism: Myotis brandtii (Brandt's bat) (Eukaryotes > Animals > Mammals > Chiroptera)
The steps and any description are KEGG's general ones. This genome's genes are matched to them by orthology.

Reaction sequence 1:
Step 1: Propanoyl-CoA => (S)-Methylmalonyl-CoA. ATP + Propanoyl-CoA + HCO3- <=> ADP + Orthophosphate + (S)-Methylmalonyl-CoA (R01859, EC 6.4.1.3). Catalysed by propionyl-CoA carboxylase alpha subunit: PCCA (102242986); propionyl-CoA carboxylase beta subunit: PCCB (102250807).
Step 2: (S)-Methylmalonyl-CoA <=> (R)-Methylmalonyl-CoA. (R)-Methylmalonyl-CoA <=> (S)-Methylmalonyl-CoA (R02765, EC 5.1.99.1). Catalysed by methylmalonyl-CoA/ethylmalonyl-CoA epimerase: MCEE (102239835).
Step 3: (R)-Methylmalonyl-CoA <=> Succinyl-CoA (R00833, EC 5.4.99.2). Catalysed by methylmalonyl-CoA mutase: MMUT (102251569).

Reaction sequence 2 (genes listed for only part of it):
Step 1: Propanoyl-CoA <=> Propenoyl-CoA. Electron-transferring flavoprotein + Propanoyl-CoA <=> Reduced electron-transferring flavoprotein + Propenoyl-CoA (R04432, EC 1.3.8.1). Catalysed by butyryl-CoA dehydrogenase: ACADS (102250514). Alternatively: Propanoyl-CoA + Oxygen <=> Propenoyl-CoA + Hydrogen peroxide (R12356, EC 1.3.3.6). Catalysed by acyl-CoA oxidase: ACOX3 (102247645), ACOX1 (102259193).
Step 2: Propenoyl-CoA <=> 3-Hydroxypropionyl-CoA. 3-Hydroxypropionyl-CoA <=> Propenoyl-CoA + H2O (R03045, EC 4.2.1.17). Catalysed by enoyl-CoA hydratase: ECHS1 (102259446); enoyl-CoA hydratase / 3-hydroxyacyl-CoA dehydrogenase / 3,2-trans-enoyl-CoA isomerase: EHHADH (102240784); enoyl-CoA hydratase / long-chain 3-hydroxyacyl-CoA dehydrogenase: HADHA (102263028).
Step 3: 3-Hydroxypropionyl-CoA => 3-Hydroxypropanoate. 3-Hydroxypropanoate + CoA <=> 3-Hydroxypropionyl-CoA + H2O (R03158, EC 3.1.2.4). Catalysed by 3-hydroxyisobutyryl-CoA hydrolase: HIBCH (102245541).
Step 4: 3-Hydroxypropanoate <=> 3-Oxopropanoate. Reaction R01608. No gene is listed for this step.
Step 5: 3-Oxopropanoate => Acetyl-CoA. 3-Oxopropanoate + CoA + NAD+ <=> Acetyl-CoA + CO2 + NADH + H+ (R00705, EC 1.2.1.18, 1.2.1.27). Catalysed by malonate-semialdehyde dehydrogenase (acetylating) / methylmalonate-semialdehyde dehydrogenase: ALDH6A1 (102239284). Alternatively: 3-Oxopropanoate + CoA + NADP+ <=> Acetyl-CoA + CO2 + NADPH + H+ (R00706, EC 1.2.1.18). Catalysed by malonate-semialdehyde dehydrogenase (acetylating) / methylmalonate-semialdehyde dehydrogenase: ALDH6A1.

Further reactions:
Propanoyl-CoA <=> Propionyladenylate. Propionyladenylate + CoA <=> AMP + Propanoyl-CoA (R00926, EC 6.2.1.1, 6.2.1.17). Catalysed by acetyl-CoA synthetase: ACSS2 (102242928), ACSS1 (102244717); propionyl-CoA synthetase: ACSS3 (102264107).
Propionyladenylate <=> Propanoate. ATP + Propanoate <=> Diphosphate + Propionyladenylate (R01354, EC 6.2.1.1, 6.2.1.17). Catalysed by acetyl-CoA synthetase: ACSS2, ACSS1; propionyl-CoA synthetase: ACSS3.
Thiamin diphosphate + 2-Oxobutanoate => 2-(alpha-Hydroxypropyl)thiamine diphosphate. 2-Oxobutanoate + Thiamin diphosphate <=> 2-(alpha-Hydroxypropyl)thiamine diphosphate + CO2 (R10996, EC 1.2.4.4). Catalysed by 2-oxoisovalerate dehydrogenase E1 component subunit alpha: BCKDHA (102240537); 2-oxoisovalerate dehydrogenase E1 component subunit beta: BCKDHB (102251028).
2-(alpha-Hydroxypropyl)thiamine diphosphate + Enzyme N6-(lipoyl)lysine <=> Enzyme N6-(S-propyldihydrolipoyl)lysine + Thiamin diphosphate (R10997, EC 1.2.4.4). Catalysed by 2-oxoisovalerate dehydrogenase E1 component subunit alpha: BCKDHA; 2-oxoisovalerate dehydrogenase E1 component subunit beta: BCKDHB.
Enzyme N6-(S-propyldihydrolipoyl)lysine => Enzyme N6-(dihydrolipoyl)lysine + Propanoyl-CoA. Propanoyl-CoA + Enzyme N6-(dihydrolipoyl)lysine <=> CoA + Enzyme N6-(S-propyldihydrolipoyl)lysine (R10998, EC 2.3.1.168). Catalysed by 2-oxoisovalerate dehydrogenase E2 component (dihydrolipoyl transacylase): DBT (102251353).
Enzyme N6-(dihydrolipoyl)lysine => Enzyme N6-(lipoyl)lysine. Enzyme N6-(dihydrolipoyl)lysine + NAD+ <=> Enzyme N6-(lipoyl)lysine + NADH + H+ (R07618, EC 1.8.1.4). Catalysed by dihydrolipoyl dehydrogenase: DLD (102251262).
beta-Alanine <=> 3-Oxopropanoate. beta-Alanine + 2-Oxoglutarate <=> 3-Oxopropanoate + L-Glutamate (R00908, EC 2.6.1.19). Catalysed by 4-aminobutyrate aminotransferase / (S)-3-amino-2-methylpropionate transaminase: ABAT (102244436).
Acetyl-CoA => Malonyl-CoA. ATP + Acetyl-CoA + HCO3- <=> ADP + Orthophosphate + Malonyl-CoA (R00742, EC 6.4.1.2). Catalysed by acetyl-CoA carboxylase / biotin carboxylase 2: ACACB (102239000); acetyl-CoA carboxylase / biotin carboxylase 1: ACACA (102246696).
(S)-Methylmalonyl-CoA => Propanoyl-CoA. (S)-Methylmalonyl-CoA <=> Propanoyl-CoA + CO2 (R00923, EC 4.1.1.-). Catalysed by ethylmalonyl-CoA/methylmalonyl-CoA decarboxylase: ECHDC1 (102258272).
(S)-Methylmalonate semialdehyde => Propanoyl-CoA. (S)-Methylmalonate semialdehyde + CoA + NAD+ <=> Propanoyl-CoA + CO2 + NADH + H+ (R00935, EC 1.2.1.27). Catalysed by malonate-semialdehyde dehydrogenase (acetylating) / methylmalonate-semialdehyde dehydrogenase: ALDH6A1.
Succinate <=> Succinyl-CoA. GTP + Succinate + CoA <=> GDP + Orthophosphate + Succinyl-CoA (R00432, EC 6.2.1.4). Catalysed by succinyl-CoA synthetase alpha subunit: SUCLG1 (102245678), 102264101; succinyl-CoA synthetase beta subunit: SUCLA2 (102252555), 102260438, SUCLG2 (102263069).
2-Hydroxybutanoic acid <=> 2-Oxobutanoate. 2-Hydroxybutanoic acid + NAD+ <=> 2-Oxobutanoate + NADH + H+ (R01000, EC 1.1.1.27). Catalysed by L-lactate dehydrogenase: 102242477, LDHA (102247628), LDHC (102248312), 102248680, LDHB (102251133), LDHAL6B (102259229).

Compounds on the reference map, across all species:
Acetyl-CoA; Oxaloacetate; Succinate; Thiamin diphosphate; Malonyl-CoA; Succinyl-CoA; beta-Alanine; Propanoyl-CoA; 2-Oxobutanoate; Glycerone phosphate; Propanoate; (S)-Lactate; 3-Oxopropanoate; (S)-Lactaldehyde; Propanal; Acrylic acid; Methylglyoxal; Propane-1,2-diol; (S)-Methylmalonyl-CoA; Propynoate; Lactoyl-CoA; Propenoyl-CoA; 3-Hydroxypropanoate; (R)-Methylmalonyl-CoA; Methylmalonate; 2-Methylcitrate; beta-Alanyl-CoA; Propanoyl phosphate; (Z)-But-2-ene-1,2,3-tricarboxylate; (2S,3R)-3-Hydroxybutane-1,2,3-tricarboxylate; Hydroxyacetone; 3-Hydroxypropionyl-CoA; Propane-1-ol; Propionyladenylate; 2-Hydroxybutanoic acid; 3-Oxopropionyl-CoA; (S)-Methylmalonate semialdehyde; Enzyme N6-(lipoyl)lysine; Enzyme N6-(dihydrolipoyl)lysine; 2-(alpha-Hydroxypropyl)thiamine diphosphate; Enzyme N6-(S-propyldihydrolipoyl)lysine; 2-Methyl-trans-aconitate

The pathway described above: Propanoate metabolism - Myotis brandtii (Brandt's bat)
KEGG pathway myb00640
Class: Metabolism > Carbohydrate metabolism

Modules complete in this genome:
Propanoyl-CoA metabolism, propanoyl-CoA => succinyl-CoA (M00741)

Related pathways:
Glycolysis / Gluconeogenesis; Citrate cycle (TCA cycle); Glycine, serine and threonine metabolism; Cysteine and methionine metabolism; Valine, leucine and isoleucine degradation; beta-Alanine metabolism; Pyruvate metabolism; Pantothenate and CoA biosynthesis
